EMBL GEMs Mycobacterium marinum E11: Tyrosine, Tryptophan, and Phenylalanine Metabolism
Organism: Mycobacterium marinum E11
20 reactions and 22 genes.
The model file names no subsystems; reactions are grouped by the subsystem or pathway that their identifiers have in BiGG, VMH, KEGG or MetaCyc, so a group may be only a fragment of its pathway.

- D-Erythrose 4-phosphate + H2O + Phosphoenolpyruvate => 2-Dehydro-3-deoxy-D-arabino-heptonate 7-phosphate + Phosphate in the cytosol. 3-deoxy-D-arabino-heptulosonate 7-phosphate synthetase (EC 2.5.1.54), encoded by MMARE11_RS15385.
- 2-Dehydro-3-deoxy-D-arabino-heptonate 7-phosphate => 3-Dehydroquinate + Phosphate in the cytosol. 3-dehydroquinate synthase (EC 4.2.3.4), encoded by aroB or WP_020728645.1 or MMARE11_RS02675.
- 3-Dehydroquinate => 3-Dehydroshikimate + H2O in the cytosol. 3-dehydroquinate dehydratase, irreversible (EC 4.2.1.10), encoded by aroQ.
- 3-Dehydroshikimate + H+ + NADPH <=> NADP+ + Shikimate in the cytosol. Shikimate dehydrogenase (EC 1.1.1.282), encoded by MMARE11_RS10335.
- ATP + Shikimate => ADP + H+ + Shikimate 5-phosphate in the cytosol. Shikimate kinase (EC 2.7.1.71), encoded by MMARE11_RS10350.
- Phosphoenolpyruvate + Shikimate 5-phosphate <=> 5-O-(1-Carboxyvinyl)-3-phosphoshikimate + Phosphate in the cytosol. 3-phosphoshikimate 1-carboxyvinyltransferase (EC 2.5.1.19), encoded by aroA.
- 5-O-(1-Carboxyvinyl)-3-phosphoshikimate => Chorismate + Phosphate in the cytosol. Chorismate synthase (EC 4.2.3.5), encoded by aroC.
- Chorismate + L-Glutamine => Anthranilate + L-Glutamate + H+ + Pyruvate in the cytosol. Anthranilate synthase (EC 4.1.3.27), encoded by WP_020728286.1 or MMARE11_RS11525.
- Anthranilate + 5-Phospho-alpha-D-ribose 1-diphosphate => Diphosphate + N-(5-Phospho-D-ribosyl)anthranilate in the cytosol. Anthranilate phosphoribosyltransferase (EC 2.4.2.18), encoded by WP_085979826.1.
- N-(5-Phospho-D-ribosyl)anthranilate => 1-(2-Carboxyphenylamino)-1-deoxy-D-ribulose 5-phosphate in the cytosol. Phosphoribosylanthranilate isomerase (irreversible) (EC 5.3.1.24), encoded by priA.
- 1-(2-Carboxyphenylamino)-1-deoxy-D-ribulose 5-phosphate + H+ => C'-(3-Indolyl)-glycerol 3-phosphate + CO2 + H2O in the cytosol. Indole-3-glycerol-phosphate synthase (EC 4.1.1.48), encoded by trpC.
- C'-(3-Indolyl)-glycerol 3-phosphate + L-Serine => Glyceraldehyde 3-phosphate + H2O + L-Tryptophan in the cytosol. Tryptophan synthase (indoleglycerol phosphate) (EC 4.2.1.20), encoded by trpB and trpA.
- C'-(3-Indolyl)-glycerol 3-phosphate => Glyceraldehyde 3-phosphate + Indole in the cytosol. Tryptophan synthase (indoleglycerol phosphate) (EC 4.2.1.20), encoded by trpB and trpA.
- Indole + L-Serine => H2O + L-Tryptophan in the cytosol. Tryptophan synthase (indole) (EC 4.2.1.20), encoded by trpB and trpA.
- 2-Oxoglutarate + L-Phenylalanine <=> L-Glutamate + Phenylpyruvate in the cytosol. Phenylalanine transaminase (EC 2.6.1.9), encoded by dapC or MMARE11_RS11350.
- 2-Oxoglutarate + L-Tyrosine <=> 3-(4-Hydroxyphenyl)pyruvate + L-Glutamate in the cytosol. Tyrosine transaminase (EC 2.6.1.1, 2.6.1.5, 2.6.1.57), encoded by dapC or MMARE11_RS11350.
- Chorismate => Prephenate in the cytosol. Chorismate mutase (EC 5.4.99.5), encoded by MMARE11_RS13280.
- NAD+ + Prephenate => 3-(4-Hydroxyphenyl)pyruvate + CO2 + NADH in the cytosol. Prephenate dehydrogenase (EC 1.3.1.12), encoded by WP_036451199.1.
- H+ + Prephenate => CO2 + H2O + Phenylpyruvate in the cytosol. Prephenate dehydratase (EC 4.2.1.91), encoded by pheA.
- H+ + Indolepyruvate <=> CO2 + Indole 3 acetaldehyde in the cytosol. Indole 3 pyruvate decarboxylase (EC 4.1.1.74), encoded by MMARE11_RS22345.

Genes: WP_085979826.1, WP_020728286.1, MMARE11_RS11525, MMARE11_RS13280, aroC, MMARE11_RS15385, aroB, WP_020728645.1, MMARE11_RS02675, aroQ, trpC, MMARE11_RS22345, dapC, MMARE11_RS11350, WP_036451199.1, pheA, priA, aroA, MMARE11_RS10335, MMARE11_RS10350, trpB, trpA